Heme O biosynthesis in Thiobacillus denitrificans

Class: Porphyrin-containing compound metabolism. Proteins placed by automatic annotation (unreviewed entries).

Sub-pathway: heme O from protoheme
Step 1 of 1: heme o synthase (EC 2.5.1.141). Genes: ctaB (ABW22_04485, A0A106BRL6)
  heme b + (2E,6E)-farnesyl diphosphate + H2O = Fe(II)-heme o + diphosphate [RHEA:28070]
